Organism: Lactuca sativa
Source: MapMan bin assignment (PLAZA 5.0)

Genes assigned to this bin (2):
- Lsat_1_v5_gn_9_125160
- Lsat_1_v5_gn_9_83520

MapMan bin: Amino acid metabolism > biosynthesis > aspartate family > aspartate-derived amino acids > methionine > S-methylmethionine cycle > methionine S-methyltransferase
Identifier: 4.1.2.2.6.3.2
Parent bin: Amino acid metabolism > biosynthesis > aspartate family > aspartate-derived amino acids > methionine > S-methylmethionine cycle
